Organism: Zea mays
Source: MapMan bin assignment (MapMan store resource 537)

Genes assigned to this bin (3):
- LOC100191997 (uncharacterized LOC100191997)
- LOC100382272 (uncharacterized LOC100382272)
- LOC103653401 (4-coumarate--CoA ligase 1 pseudogene)

MapMan bin: Secondary metabolism > phenolics > p-coumaroyl-CoA biosynthesis > p-coumarate:CoA ligase (4CL)
Identifier: 9.2.1.3
Parent bin: Secondary metabolism > phenolics > p-coumaroyl-CoA biosynthesis
